Regulon: Oropetium_20150105_05393 targets (part 2 of 4)
Species: Oropetium thomaeum
Database: PlantRegMap
Method: promoter scan with the factor's binding motif, no further support

Genes with the motif in their promoter, continued:
Oropetium_20150105_05933, Oropetium_20150105_23087, Oropetium_20150105_15666, Oropetium_20150105_21318, Oropetium_20150105_25146, Oropetium_20150105_28185, Oropetium_20150105_04730, Oropetium_20150105_21499, Oropetium_20150105_27764, Oropetium_20150105_18379, Oropetium_20150105_23595, Oropetium_20150105_14304, Oropetium_20150105_17343, Oropetium_20150105_21155, Oropetium_20150105_06178, Oropetium_20150105_03233, Oropetium_20150105_07114, Oropetium_20150105_11174, Oropetium_20150105_23215, Oropetium_20150105_24960, Oropetium_20150105_23518, Oropetium_20150105_02707, Oropetium_20150105_13587, Oropetium_20150105_08552, Oropetium_20150105_24817,
Oropetium_20150105_03064, Oropetium_20150105_22821, Oropetium_20150105_08069, Oropetium_20150105_00745, Oropetium_20150105_09457, Oropetium_20150105_19071, Oropetium_20150105_03424, Oropetium_20150105_25888, Oropetium_20150105_22837, Oropetium_20150105_22290, Oropetium_20150105_27829, Oropetium_20150105_27214, Oropetium_20150105_16946, Oropetium_20150105_07015, Oropetium_20150105_14389, Oropetium_20150105_13187, Oropetium_20150105_05395, Oropetium_20150105_26226, Oropetium_20150105_24707, Oropetium_20150105_08858, Oropetium_20150105_10218, Oropetium_20150105_05572, Oropetium_20150105_22387, Oropetium_20150105_10862, Oropetium_20150105_08825,
Oropetium_20150105_14177, Oropetium_20150105_18047, Oropetium_20150105_09190, Oropetium_20150105_11909, Oropetium_20150105_11141, Oropetium_20150105_23119, Oropetium_20150105_22669, Oropetium_20150105_01781, Oropetium_20150105_06712, Oropetium_20150105_04672, Oropetium_20150105_21330, Oropetium_20150105_18371, Oropetium_20150105_03372, Oropetium_20150105_11018, Oropetium_20150105_28105, Oropetium_20150105_11687, Oropetium_20150105_14210, Oropetium_20150105_15167, Oropetium_20150105_16307, Oropetium_20150105_13410, Oropetium_20150105_25365, Oropetium_20150105_24970, Oropetium_20150105_15744, Oropetium_20150105_11497, Oropetium_20150105_22321,
Oropetium_20150105_13658, Oropetium_20150105_13547, Oropetium_20150105_16104, Oropetium_20150105_00885, Oropetium_20150105_07912, Oropetium_20150105_15892, Oropetium_20150105_02865, Oropetium_20150105_14466, Oropetium_20150105_25421, Oropetium_20150105_13949, Oropetium_20150105_21857, Oropetium_20150105_10419, Oropetium_20150105_19586, Oropetium_20150105_27026, Oropetium_20150105_19364, Oropetium_20150105_17507, Oropetium_20150105_11875, Oropetium_20150105_16999, Oropetium_20150105_04978, Oropetium_20150105_11845, Oropetium_20150105_23080, Oropetium_20150105_11011, Oropetium_20150105_11874, Oropetium_20150105_05473, Oropetium_20150105_15408,
Oropetium_20150105_06105, Oropetium_20150105_25340, Oropetium_20150105_05212, Oropetium_20150105_25173, Oropetium_20150105_13337, Oropetium_20150105_00277, Oropetium_20150105_09195, Oropetium_20150105_25606, Oropetium_20150105_10745, Oropetium_20150105_18046, Oropetium_20150105_18547, Oropetium_20150105_17077, Oropetium_20150105_06523, Oropetium_20150105_11336, Oropetium_20150105_14656, Oropetium_20150105_02643, Oropetium_20150105_17014, Oropetium_20150105_23341, Oropetium_20150105_24520, Oropetium_20150105_09943, Oropetium_20150105_27003, Oropetium_20150105_15499, Oropetium_20150105_03096, Oropetium_20150105_01363, Oropetium_20150105_08744,
Oropetium_20150105_14192, Oropetium_20150105_02504, Oropetium_20150105_00593, Oropetium_20150105_11886, Oropetium_20150105_23270, Oropetium_20150105_10253, Oropetium_20150105_16035, Oropetium_20150105_07871, Oropetium_20150105_14902, Oropetium_20150105_22509, Oropetium_20150105_16832, Oropetium_20150105_13288, Oropetium_20150105_02892, Oropetium_20150105_18031, Oropetium_20150105_19955, Oropetium_20150105_19739, Oropetium_20150105_07762, Oropetium_20150105_01117, Oropetium_20150105_24148, Oropetium_20150105_11536, Oropetium_20150105_05357, Oropetium_20150105_03880, Oropetium_20150105_09118, Oropetium_20150105_25597, Oropetium_20150105_07089,
Oropetium_20150105_25001, Oropetium_20150105_13523, Oropetium_20150105_07302, Oropetium_20150105_15456, Oropetium_20150105_17772, Oropetium_20150105_08948, Oropetium_20150105_03174, Oropetium_20150105_27654, Oropetium_20150105_06955, Oropetium_20150105_05560, Oropetium_20150105_26016, Oropetium_20150105_25755, Oropetium_20150105_12423, Oropetium_20150105_19067, Oropetium_20150105_12513, Oropetium_20150105_07910, Oropetium_20150105_07580, Oropetium_20150105_04394, Oropetium_20150105_28119, Oropetium_20150105_20944, Oropetium_20150105_26241, Oropetium_20150105_11790, Oropetium_20150105_02571, Oropetium_20150105_05002, Oropetium_20150105_12100,
Oropetium_20150105_18707, Oropetium_20150105_03076, Oropetium_20150105_19813, Oropetium_20150105_25162, Oropetium_20150105_25069, Oropetium_20150105_06130, Oropetium_20150105_24665, Oropetium_20150105_22702, Oropetium_20150105_11626, Oropetium_20150105_10067, Oropetium_20150105_20096, Oropetium_20150105_27422, Oropetium_20150105_05370, Oropetium_20150105_24388, Oropetium_20150105_16487, Oropetium_20150105_02500, Oropetium_20150105_09479, Oropetium_20150105_07318, Oropetium_20150105_15376, Oropetium_20150105_19019, Oropetium_20150105_03207, Oropetium_20150105_02399, Oropetium_20150105_14617, Oropetium_20150105_16782, Oropetium_20150105_11788,
Oropetium_20150105_16847, Oropetium_20150105_14804, Oropetium_20150105_08587, Oropetium_20150105_11331, Oropetium_20150105_21908, Oropetium_20150105_21481, Oropetium_20150105_14768, Oropetium_20150105_13577, Oropetium_20150105_25657, Oropetium_20150105_15542, Oropetium_20150105_24050, Oropetium_20150105_10391, Oropetium_20150105_15884, Oropetium_20150105_12873, Oropetium_20150105_06982, Oropetium_20150105_18132, Oropetium_20150105_15141, Oropetium_20150105_14913, Oropetium_20150105_05416, Oropetium_20150105_05684, Oropetium_20150105_18820, Oropetium_20150105_15743, Oropetium_20150105_18266, Oropetium_20150105_18057, Oropetium_20150105_26364,
Oropetium_20150105_06032, Oropetium_20150105_18762, Oropetium_20150105_10174, Oropetium_20150105_28068, Oropetium_20150105_24046, Oropetium_20150105_11251, Oropetium_20150105_26960, Oropetium_20150105_21295, Oropetium_20150105_10684, Oropetium_20150105_21831, Oropetium_20150105_12406, Oropetium_20150105_17281, Oropetium_20150105_15675, Oropetium_20150105_04975, Oropetium_20150105_27275, Oropetium_20150105_26851, Oropetium_20150105_21360, Oropetium_20150105_22272, Oropetium_20150105_16499, Oropetium_20150105_15752, Oropetium_20150105_20628, Oropetium_20150105_24887, Oropetium_20150105_13527, Oropetium_20150105_07900, Oropetium_20150105_11795,
Oropetium_20150105_14552, Oropetium_20150105_03564, Oropetium_20150105_03106, Oropetium_20150105_23832, Oropetium_20150105_26166, Oropetium_20150105_09315, Oropetium_20150105_10112, Oropetium_20150105_12097, Oropetium_20150105_14715, Oropetium_20150105_20501, Oropetium_20150105_24668, Oropetium_20150105_21472, Oropetium_20150105_01816, Oropetium_20150105_02806, Oropetium_20150105_20139, Oropetium_20150105_19265, Oropetium_20150105_23636, Oropetium_20150105_15935, Oropetium_20150105_00880, Oropetium_20150105_04015, Oropetium_20150105_26890, Oropetium_20150105_03898, Oropetium_20150105_23864, Oropetium_20150105_21101, Oropetium_20150105_23350,
Oropetium_20150105_17026, Oropetium_20150105_11970, Oropetium_20150105_18024, Oropetium_20150105_01423, Oropetium_20150105_16345, Oropetium_20150105_06370, Oropetium_20150105_05373, Oropetium_20150105_14253, Oropetium_20150105_15304, Oropetium_20150105_05456, Oropetium_20150105_12812, Oropetium_20150105_02547, Oropetium_20150105_01386, Oropetium_20150105_13569, Oropetium_20150105_22840, Oropetium_20150105_21903, Oropetium_20150105_23479, Oropetium_20150105_07823, Oropetium_20150105_22302, Oropetium_20150105_25568, Oropetium_20150105_00217, Oropetium_20150105_18835, Oropetium_20150105_10365, Oropetium_20150105_09300, Oropetium_20150105_23433,
Oropetium_20150105_22652, Oropetium_20150105_04437, Oropetium_20150105_03134, Oropetium_20150105_14703, Oropetium_20150105_21094, Oropetium_20150105_17649, Oropetium_20150105_08111, Oropetium_20150105_18819, Oropetium_20150105_14028, Oropetium_20150105_26819, Oropetium_20150105_09742, Oropetium_20150105_17697, Oropetium_20150105_23850, Oropetium_20150105_20397, Oropetium_20150105_14897, Oropetium_20150105_14464, Oropetium_20150105_02955, Oropetium_20150105_13002, Oropetium_20150105_14317, Oropetium_20150105_06043, Oropetium_20150105_26896, Oropetium_20150105_20318, Oropetium_20150105_15228, Oropetium_20150105_03730, Oropetium_20150105_01840,
Oropetium_20150105_05640, Oropetium_20150105_15272, Oropetium_20150105_24635, Oropetium_20150105_15505, Oropetium_20150105_07428, Oropetium_20150105_06330, Oropetium_20150105_09872, Oropetium_20150105_06925, Oropetium_20150105_00594, Oropetium_20150105_15130, Oropetium_20150105_22750, Oropetium_20150105_07734, Oropetium_20150105_11005, Oropetium_20150105_16145, Oropetium_20150105_20898, Oropetium_20150105_27077, Oropetium_20150105_03319, Oropetium_20150105_01885, Oropetium_20150105_25055, Oropetium_20150105_24799, Oropetium_20150105_26110, Oropetium_20150105_07434, Oropetium_20150105_25841, Oropetium_20150105_16380, Oropetium_20150105_12780,
Oropetium_20150105_06686, Oropetium_20150105_17201, Oropetium_20150105_04258, Oropetium_20150105_24082, Oropetium_20150105_20193, Oropetium_20150105_15290, Oropetium_20150105_22556, Oropetium_20150105_16187, Oropetium_20150105_01245, Oropetium_20150105_23432, Oropetium_20150105_23741, Oropetium_20150105_27408, Oropetium_20150105_18279, Oropetium_20150105_23313, Oropetium_20150105_02926, Oropetium_20150105_06618, Oropetium_20150105_06941, Oropetium_20150105_06024, Oropetium_20150105_25064, Oropetium_20150105_03874, Oropetium_20150105_08708, Oropetium_20150105_15352, Oropetium_20150105_18122, Oropetium_20150105_13368, Oropetium_20150105_24450,
Oropetium_20150105_06139, Oropetium_20150105_17209, Oropetium_20150105_25081, Oropetium_20150105_18191, Oropetium_20150105_25446, Oropetium_20150105_09062, Oropetium_20150105_28169, Oropetium_20150105_11923, Oropetium_20150105_14945, Oropetium_20150105_15855, Oropetium_20150105_08789, Oropetium_20150105_06878, Oropetium_20150105_18405, Oropetium_20150105_04751, Oropetium_20150105_00499, Oropetium_20150105_00402, Oropetium_20150105_19487, Oropetium_20150105_07987, Oropetium_20150105_12635, Oropetium_20150105_21408, Oropetium_20150105_01836, Oropetium_20150105_27418, Oropetium_20150105_01071, Oropetium_20150105_12782, Oropetium_20150105_17109,
Oropetium_20150105_28062, Oropetium_20150105_09338, Oropetium_20150105_23520, Oropetium_20150105_06405, Oropetium_20150105_04217, Oropetium_20150105_07660, Oropetium_20150105_12104, Oropetium_20150105_21403, Oropetium_20150105_21646, Oropetium_20150105_24451, Oropetium_20150105_23001, Oropetium_20150105_08056, Oropetium_20150105_22470, Oropetium_20150105_13852, Oropetium_20150105_06001, Oropetium_20150105_20910, Oropetium_20150105_23157, Oropetium_20150105_03229, Oropetium_20150105_22649, Oropetium_20150105_26553, Oropetium_20150105_22489, Oropetium_20150105_18044, Oropetium_20150105_18423, Oropetium_20150105_03030, Oropetium_20150105_16422,
Oropetium_20150105_19744, Oropetium_20150105_17060, Oropetium_20150105_08568, Oropetium_20150105_21522, Oropetium_20150105_01732, Oropetium_20150105_13649, Oropetium_20150105_23758, Oropetium_20150105_23951, Oropetium_20150105_18959, Oropetium_20150105_15802, Oropetium_20150105_09908, Oropetium_20150105_25572, Oropetium_20150105_08504, Oropetium_20150105_05099, Oropetium_20150105_10252, Oropetium_20150105_13327, Oropetium_20150105_22732, Oropetium_20150105_18263, Oropetium_20150105_05216, Oropetium_20150105_17615, Oropetium_20150105_01697, Oropetium_20150105_15768, Oropetium_20150105_20339, Oropetium_20150105_09013, Oropetium_20150105_07333,
Oropetium_20150105_27967, Oropetium_20150105_04718, Oropetium_20150105_10059, Oropetium_20150105_08798, Oropetium_20150105_21853, Oropetium_20150105_02285, Oropetium_20150105_19401, Oropetium_20150105_21046, Oropetium_20150105_21691, Oropetium_20150105_06440, Oropetium_20150105_13651, Oropetium_20150105_18580, Oropetium_20150105_14141, Oropetium_20150105_26474, Oropetium_20150105_14069, Oropetium_20150105_01346, Oropetium_20150105_20992, Oropetium_20150105_13015, Oropetium_20150105_20609, Oropetium_20150105_11838, Oropetium_20150105_07170, Oropetium_20150105_12170, Oropetium_20150105_16769, Oropetium_20150105_06402, Oropetium_20150105_21703,
Oropetium_20150105_22854, Oropetium_20150105_05618, Oropetium_20150105_16597, Oropetium_20150105_03029, Oropetium_20150105_17021, Oropetium_20150105_23755, Oropetium_20150105_19980, Oropetium_20150105_05368, Oropetium_20150105_13761, Oropetium_20150105_20714, Oropetium_20150105_10388, Oropetium_20150105_03367, Oropetium_20150105_25366, Oropetium_20150105_06923, Oropetium_20150105_16611, Oropetium_20150105_09776, Oropetium_20150105_21849, Oropetium_20150105_26140, Oropetium_20150105_01257, Oropetium_20150105_23995, Oropetium_20150105_26626, Oropetium_20150105_27031, Oropetium_20150105_06904, Oropetium_20150105_21564, Oropetium_20150105_06129,
Oropetium_20150105_24866, Oropetium_20150105_00669, Oropetium_20150105_07939, Oropetium_20150105_04721, Oropetium_20150105_11065, Oropetium_20150105_03869, Oropetium_20150105_10221, Oropetium_20150105_14923, Oropetium_20150105_19527, Oropetium_20150105_09324, Oropetium_20150105_15964, Oropetium_20150105_24710, Oropetium_20150105_00267, Oropetium_20150105_22738, Oropetium_20150105_14695, Oropetium_20150105_19802, Oropetium_20150105_17243, Oropetium_20150105_12407, Oropetium_20150105_16683, Oropetium_20150105_16634, Oropetium_20150105_26543, Oropetium_20150105_04300, Oropetium_20150105_09079, Oropetium_20150105_05674, Oropetium_20150105_14425,
Oropetium_20150105_02038, Oropetium_20150105_21296, Oropetium_20150105_23753, Oropetium_20150105_21410, Oropetium_20150105_05446, Oropetium_20150105_18251, Oropetium_20150105_09465, Oropetium_20150105_12275, Oropetium_20150105_08804, Oropetium_20150105_26581, Oropetium_20150105_05305, Oropetium_20150105_10645, Oropetium_20150105_16166, Oropetium_20150105_27917, Oropetium_20150105_20899, Oropetium_20150105_16776, Oropetium_20150105_13999, Oropetium_20150105_21576, Oropetium_20150105_19976, Oropetium_20150105_16689, Oropetium_20150105_21868, Oropetium_20150105_05250, Oropetium_20150105_05597, Oropetium_20150105_20565, Oropetium_20150105_24340,
Oropetium_20150105_03653, Oropetium_20150105_11680, Oropetium_20150105_15268, Oropetium_20150105_26161, Oropetium_20150105_16137, Oropetium_20150105_13528, Oropetium_20150105_02647, Oropetium_20150105_14780, Oropetium_20150105_01622, Oropetium_20150105_28232, Oropetium_20150105_22206, Oropetium_20150105_19948, Oropetium_20150105_22878, Oropetium_20150105_27715, Oropetium_20150105_24223, Oropetium_20150105_00900, Oropetium_20150105_06427, Oropetium_20150105_18447, Oropetium_20150105_05318, Oropetium_20150105_05963, Oropetium_20150105_14500, Oropetium_20150105_11265, Oropetium_20150105_20960, Oropetium_20150105_21438, Oropetium_20150105_21378,
Oropetium_20150105_21306, Oropetium_20150105_23296, Oropetium_20150105_23974, Oropetium_20150105_05053, Oropetium_20150105_11584, Oropetium_20150105_23220, Oropetium_20150105_05032, Oropetium_20150105_25817, Oropetium_20150105_09432, Oropetium_20150105_22058, Oropetium_20150105_06399, Oropetium_20150105_00693, Oropetium_20150105_26784, Oropetium_20150105_22151, Oropetium_20150105_27670, Oropetium_20150105_02369, Oropetium_20150105_10824, Oropetium_20150105_03231, Oropetium_20150105_25628, Oropetium_20150105_10969, Oropetium_20150105_03015, Oropetium_20150105_02946, Oropetium_20150105_04928, Oropetium_20150105_16034, Oropetium_20150105_27271,
Oropetium_20150105_08165, Oropetium_20150105_16789, Oropetium_20150105_19807, Oropetium_20150105_12941, Oropetium_20150105_14365, Oropetium_20150105_14183, Oropetium_20150105_07191, Oropetium_20150105_09116, Oropetium_20150105_21785, Oropetium_20150105_09323, Oropetium_20150105_12650, Oropetium_20150105_16382, Oropetium_20150105_10073, Oropetium_20150105_18534, Oropetium_20150105_01994, Oropetium_20150105_04049, Oropetium_20150105_00154, Oropetium_20150105_20487, Oropetium_20150105_23066, Oropetium_20150105_13568, Oropetium_20150105_09151, Oropetium_20150105_24135, Oropetium_20150105_20736, Oropetium_20150105_04987, Oropetium_20150105_22429,
Oropetium_20150105_25226, Oropetium_20150105_17999, Oropetium_20150105_26496, Oropetium_20150105_26168, Oropetium_20150105_17734, Oropetium_20150105_26233, Oropetium_20150105_24685, Oropetium_20150105_07256, Oropetium_20150105_14076, Oropetium_20150105_26122, Oropetium_20150105_06444, Oropetium_20150105_11940, Oropetium_20150105_04938, Oropetium_20150105_10429, Oropetium_20150105_08556, Oropetium_20150105_20570, Oropetium_20150105_14867, Oropetium_20150105_26417, Oropetium_20150105_23872, Oropetium_20150105_12263, Oropetium_20150105_11956, Oropetium_20150105_08887, Oropetium_20150105_00966, Oropetium_20150105_19141, Oropetium_20150105_13622,
Oropetium_20150105_18426, Oropetium_20150105_04093, Oropetium_20150105_24590, Oropetium_20150105_03920, Oropetium_20150105_11950, Oropetium_20150105_21921, Oropetium_20150105_09269, Oropetium_20150105_15317, Oropetium_20150105_00170, Oropetium_20150105_19855, Oropetium_20150105_14063, Oropetium_20150105_27831, Oropetium_20150105_23930, Oropetium_20150105_15381, Oropetium_20150105_10889, Oropetium_20150105_25748, Oropetium_20150105_21738, Oropetium_20150105_02428, Oropetium_20150105_01923, Oropetium_20150105_13697, Oropetium_20150105_10867, Oropetium_20150105_27172, Oropetium_20150105_05247, Oropetium_20150105_11238, Oropetium_20150105_12015,
Oropetium_20150105_06011, Oropetium_20150105_09067, Oropetium_20150105_08507, Oropetium_20150105_26516, Oropetium_20150105_06755, Oropetium_20150105_26142, Oropetium_20150105_26267, Oropetium_20150105_06371, Oropetium_20150105_27127, Oropetium_20150105_00515, Oropetium_20150105_21031, Oropetium_20150105_17278, Oropetium_20150105_13899, Oropetium_20150105_00909, Oropetium_20150105_24877, Oropetium_20150105_26062, Oropetium_20150105_10147, Oropetium_20150105_13418, Oropetium_20150105_17814, Oropetium_20150105_05295, Oropetium_20150105_25076, Oropetium_20150105_04036, Oropetium_20150105_02227, Oropetium_20150105_23888, Oropetium_20150105_06986,
Oropetium_20150105_14542, Oropetium_20150105_24331, Oropetium_20150105_13885, Oropetium_20150105_22222, Oropetium_20150105_10332, Oropetium_20150105_01082, Oropetium_20150105_16282, Oropetium_20150105_01130, Oropetium_20150105_02641, Oropetium_20150105_18352, Oropetium_20150105_13865, Oropetium_20150105_12120, Oropetium_20150105_17901, Oropetium_20150105_06706, Oropetium_20150105_02323, Oropetium_20150105_13428, Oropetium_20150105_23445, Oropetium_20150105_22768, Oropetium_20150105_05738, Oropetium_20150105_11107, Oropetium_20150105_26419, Oropetium_20150105_14154, Oropetium_20150105_09505, Oropetium_20150105_17799, Oropetium_20150105_10857,
Oropetium_20150105_27056, Oropetium_20150105_24631, Oropetium_20150105_07947, Oropetium_20150105_25486, Oropetium_20150105_08260, Oropetium_20150105_25792, Oropetium_20150105_10619, Oropetium_20150105_05900, Oropetium_20150105_03175, Oropetium_20150105_18768, Oropetium_20150105_09503, Oropetium_20150105_17944, Oropetium_20150105_05076, Oropetium_20150105_15639, Oropetium_20150105_18435, Oropetium_20150105_15804, Oropetium_20150105_08589, Oropetium_20150105_03709, Oropetium_20150105_06857, Oropetium_20150105_06229, Oropetium_20150105_26902, Oropetium_20150105_10158, Oropetium_20150105_09496, Oropetium_20150105_10909, Oropetium_20150105_14204,
Oropetium_20150105_27614, Oropetium_20150105_22421, Oropetium_20150105_07341, Oropetium_20150105_15082, Oropetium_20150105_26771, Oropetium_20150105_00078, Oropetium_20150105_22873, Oropetium_20150105_09031, Oropetium_20150105_15658, Oropetium_20150105_00126, Oropetium_20150105_21772, Oropetium_20150105_20498, Oropetium_20150105_08348, Oropetium_20150105_13699, Oropetium_20150105_21806, Oropetium_20150105_22944, Oropetium_20150105_02589, Oropetium_20150105_03302, Oropetium_20150105_17391, Oropetium_20150105_02408, Oropetium_20150105_14421, Oropetium_20150105_18466, Oropetium_20150105_04082, Oropetium_20150105_01792, Oropetium_20150105_12074,
Oropetium_20150105_27772, Oropetium_20150105_17923, Oropetium_20150105_06511, Oropetium_20150105_26667, Oropetium_20150105_03724, Oropetium_20150105_23329, Oropetium_20150105_18100, Oropetium_20150105_27285, Oropetium_20150105_21321, Oropetium_20150105_05867, Oropetium_20150105_04870, Oropetium_20150105_11921, Oropetium_20150105_24980, Oropetium_20150105_24318, Oropetium_20150105_20247, Oropetium_20150105_04336, Oropetium_20150105_26908, Oropetium_20150105_20089, Oropetium_20150105_01713, Oropetium_20150105_21508, Oropetium_20150105_18743, Oropetium_20150105_21897, Oropetium_20150105_18236, Oropetium_20150105_21282, Oropetium_20150105_19776,
Oropetium_20150105_17718, Oropetium_20150105_15746, Oropetium_20150105_08066, Oropetium_20150105_15056, Oropetium_20150105_15742, Oropetium_20150105_21937, Oropetium_20150105_09968, Oropetium_20150105_11664, Oropetium_20150105_26057, Oropetium_20150105_11941, Oropetium_20150105_14064, Oropetium_20150105_26668, Oropetium_20150105_17347, Oropetium_20150105_24908, Oropetium_20150105_10957, Oropetium_20150105_16089, Oropetium_20150105_06133, Oropetium_20150105_25709, Oropetium_20150105_01006, Oropetium_20150105_24141, Oropetium_20150105_23243, Oropetium_20150105_22014, Oropetium_20150105_08016, Oropetium_20150105_10980, Oropetium_20150105_03527,
Oropetium_20150105_25754, Oropetium_20150105_25921, Oropetium_20150105_14577, Oropetium_20150105_08546, Oropetium_20150105_17716, Oropetium_20150105_24444, Oropetium_20150105_15441, Oropetium_20150105_15419, Oropetium_20150105_16430, Oropetium_20150105_25558, Oropetium_20150105_11382, Oropetium_20150105_19800, Oropetium_20150105_13311, Oropetium_20150105_25879, Oropetium_20150105_10475, Oropetium_20150105_25206, Oropetium_20150105_25208, Oropetium_20150105_14420, Oropetium_20150105_05224, Oropetium_20150105_23355, Oropetium_20150105_08780, Oropetium_20150105_18837, Oropetium_20150105_02953, Oropetium_20150105_03922, Oropetium_20150105_08581,
Oropetium_20150105_23881, Oropetium_20150105_10639, Oropetium_20150105_20338, Oropetium_20150105_08619, Oropetium_20150105_05313, Oropetium_20150105_18621, Oropetium_20150105_18173, Oropetium_20150105_06307, Oropetium_20150105_04084, Oropetium_20150105_14099, Oropetium_20150105_03549, Oropetium_20150105_11574, Oropetium_20150105_11543, Oropetium_20150105_14862, Oropetium_20150105_01664, Oropetium_20150105_22885, Oropetium_20150105_01951, Oropetium_20150105_17998, Oropetium_20150105_12289, Oropetium_20150105_26653, Oropetium_20150105_03072, Oropetium_20150105_10826, Oropetium_20150105_06905, Oropetium_20150105_01247, Oropetium_20150105_08861,
Oropetium_20150105_05383, Oropetium_20150105_17740, Oropetium_20150105_11161, Oropetium_20150105_07125, Oropetium_20150105_24825, Oropetium_20150105_19109, Oropetium_20150105_09308, Oropetium_20150105_23633, Oropetium_20150105_14036, Oropetium_20150105_08987, Oropetium_20150105_23312, Oropetium_20150105_24930, Oropetium_20150105_02309, Oropetium_20150105_14342, Oropetium_20150105_13236, Oropetium_20150105_11232, Oropetium_20150105_18438, Oropetium_20150105_04782, Oropetium_20150105_20316, Oropetium_20150105_05121, Oropetium_20150105_25641, Oropetium_20150105_10635, Oropetium_20150105_11132, Oropetium_20150105_09449, Oropetium_20150105_21679,
Oropetium_20150105_23606, Oropetium_20150105_16275, Oropetium_20150105_20035, Oropetium_20150105_01488, Oropetium_20150105_18179, Oropetium_20150105_20835, Oropetium_20150105_15163, Oropetium_20150105_24577, Oropetium_20150105_26716, Oropetium_20150105_15032, Oropetium_20150105_05536, Oropetium_20150105_13297, Oropetium_20150105_12781, Oropetium_20150105_10751, Oropetium_20150105_05919, Oropetium_20150105_24921, Oropetium_20150105_16543, Oropetium_20150105_01381, Oropetium_20150105_13072, Oropetium_20150105_03244, Oropetium_20150105_06560, Oropetium_20150105_04735, Oropetium_20150105_26872, Oropetium_20150105_06303, Oropetium_20150105_17627,
Oropetium_20150105_27409, Oropetium_20150105_14921, Oropetium_20150105_15971, Oropetium_20150105_25380, Oropetium_20150105_03223, Oropetium_20150105_07148, Oropetium_20150105_20328, Oropetium_20150105_04289, Oropetium_20150105_20264, Oropetium_20150105_04402, Oropetium_20150105_27342, Oropetium_20150105_22748, Oropetium_20150105_12711, Oropetium_20150105_09544, Oropetium_20150105_03436, Oropetium_20150105_18353, Oropetium_20150105_18128, Oropetium_20150105_12398, Oropetium_20150105_18586, Oropetium_20150105_24245, Oropetium_20150105_00204, Oropetium_20150105_27226, Oropetium_20150105_05996, Oropetium_20150105_22093, Oropetium_20150105_17980,
Oropetium_20150105_21412, Oropetium_20150105_25728, Oropetium_20150105_15260, Oropetium_20150105_22694, Oropetium_20150105_09590, Oropetium_20150105_06322, Oropetium_20150105_01649, Oropetium_20150105_03077, Oropetium_20150105_26981, Oropetium_20150105_23840, Oropetium_20150105_05186, Oropetium_20150105_16483, Oropetium_20150105_26804, Oropetium_20150105_06353, Oropetium_20150105_14779, Oropetium_20150105_09916, Oropetium_20150105_04737, Oropetium_20150105_08823, Oropetium_20150105_11958, Oropetium_20150105_05189, Oropetium_20150105_24757, Oropetium_20150105_22647, Oropetium_20150105_20894, Oropetium_20150105_20775, Oropetium_20150105_12906,
Oropetium_20150105_26279, Oropetium_20150105_03852, Oropetium_20150105_27169, Oropetium_20150105_11629, Oropetium_20150105_06848, Oropetium_20150105_28038, Oropetium_20150105_01311, Oropetium_20150105_23632, Oropetium_20150105_27905, Oropetium_20150105_27664, Oropetium_20150105_00460, Oropetium_20150105_20863, Oropetium_20150105_25255, Oropetium_20150105_11264, Oropetium_20150105_04179, Oropetium_20150105_18997, Oropetium_20150105_11449, Oropetium_20150105_07745, Oropetium_20150105_07437, Oropetium_20150105_04352, Oropetium_20150105_03427, Oropetium_20150105_16863, Oropetium_20150105_27329, Oropetium_20150105_13878, Oropetium_20150105_08188,
Oropetium_20150105_12855, Oropetium_20150105_02902, Oropetium_20150105_23098, Oropetium_20150105_12174, Oropetium_20150105_09307, Oropetium_20150105_17904, Oropetium_20150105_10784, Oropetium_20150105_04312, Oropetium_20150105_18041, Oropetium_20150105_13290, Oropetium_20150105_17706, Oropetium_20150105_03381, Oropetium_20150105_22745, Oropetium_20150105_03667, Oropetium_20150105_10514, Oropetium_20150105_16838, Oropetium_20150105_24038, Oropetium_20150105_23205, Oropetium_20150105_16117, Oropetium_20150105_15809, Oropetium_20150105_21039, Oropetium_20150105_19621, Oropetium_20150105_09246, Oropetium_20150105_03382, Oropetium_20150105_02660,
Oropetium_20150105_13979, Oropetium_20150105_14754, Oropetium_20150105_02159, Oropetium_20150105_26484, Oropetium_20150105_11047, Oropetium_20150105_01194, Oropetium_20150105_24671, Oropetium_20150105_05144, Oropetium_20150105_27048, Oropetium_20150105_25268, Oropetium_20150105_04815, Oropetium_20150105_10049, Oropetium_20150105_21991, Oropetium_20150105_24977, Oropetium_20150105_04814, Oropetium_20150105_01463, Oropetium_20150105_15306, Oropetium_20150105_25174, Oropetium_20150105_01273, Oropetium_20150105_06521, Oropetium_20150105_22354, Oropetium_20150105_18462, Oropetium_20150105_10338, Oropetium_20150105_16601, Oropetium_20150105_05923,
Oropetium_20150105_00278, Oropetium_20150105_01693, Oropetium_20150105_27628, Oropetium_20150105_16401, Oropetium_20150105_14364, Oropetium_20150105_05771, Oropetium_20150105_26947, Oropetium_20150105_19961, Oropetium_20150105_09647, Oropetium_20150105_26398, Oropetium_20150105_22695, Oropetium_20150105_12171, Oropetium_20150105_22657, Oropetium_20150105_23116, Oropetium_20150105_18017, Oropetium_20150105_10090, Oropetium_20150105_16917, Oropetium_20150105_05921, Oropetium_20150105_23655, Oropetium_20150105_09819, Oropetium_20150105_09728, Oropetium_20150105_16986, Oropetium_20150105_18172, Oropetium_20150105_00989, Oropetium_20150105_09252,
Oropetium_20150105_16581, Oropetium_20150105_06369, Oropetium_20150105_16826, Oropetium_20150105_27627, Oropetium_20150105_00555, Oropetium_20150105_23016, Oropetium_20150105_21899, Oropetium_20150105_05220, Oropetium_20150105_13602, Oropetium_20150105_10283, Oropetium_20150105_08159, Oropetium_20150105_23825, Oropetium_20150105_21018, Oropetium_20150105_11129, Oropetium_20150105_24173, Oropetium_20150105_07941, Oropetium_20150105_10066, Oropetium_20150105_18992, Oropetium_20150105_06948, Oropetium_20150105_26453, Oropetium_20150105_09654, Oropetium_20150105_13537, Oropetium_20150105_20548, Oropetium_20150105_27503, Oropetium_20150105_27200
